A KEGG organism pathway
Organism: Virgibacillus dokdonensis (Prokaryotes > Bacteria > Bacilli > Virgibacillus)
The steps and any description are KEGG's general ones. This genome's genes are matched to them by orthology.

[Reaction sequence 1]
1) UDP-glucose => UDP-glucuronate. UDP-glucose + H2O + 2 NAD+ <=> UDP-glucuronate + 2 NADH + 2 H+ (R00286, EC 1.1.1.22). Catalysed by UDPglucose 6-dehydrogenase: ugd (A21D_00535).
2) UDP-glucuronate <=> UDP-D-galacturonate (R01385, EC 5.1.3.6). Catalysed by UDP-glucuronate 4-epimerase: A21D_00537.

[Further reactions]
* Ascorbate => L-Ascorbate 6-phosphate. Protein N(pi)-phospho-L-histidine + Ascorbate <=> Protein histidine + L-Ascorbate 6-phosphate (R07671, EC 2.7.1.194). Catalysed by ascorbate PTS system EIIA or EIIAB component: ulaC (A21D_02502); ascorbate PTS system EIIB component: ulaB_1 (A21D_02503), ulaB_2 (A21D_02817), A21D_03953; ascorbate PTS system EIIC component: ulaA_1 (A21D_02504), ulaA_2 (A21D_02818), ulaA_3 (A21D_03952).
* D-Glucuronolactone <=> D-Glucarate. D-Glucuronolactone + NAD+ + 2 H2O <=> D-Glucarate + NADH + H+ (R02957, EC 1.2.1.3). Catalysed by aldehyde dehydrogenase (NAD+): betB (A21D_00382), aldA (A21D_01573), A21D_02305, alkH (A21D_03302).
* 2,5-Dioxopentanoate <=> 2-Oxoglutarate. 2,5-Dioxopentanoate + NADP+ + H2O <=> 2-Oxoglutarate + NADPH + H+ (R00264, EC 1.2.1.3). Catalysed by aldehyde dehydrogenase (NAD+): betB, aldA, A21D_02305, alkH.

This pathway is Ascorbate and aldarate metabolism - Virgibacillus dokdonensis.
KEGG pathway vpn00053
Class: Metabolism > Carbohydrate metabolism

[Modules complete in this genome]
* UDP-GlcA/GalA biosynthesis, UDP-Glc => UDP-GlcA => UDP-GalA (M00999)
